Organism: Canis lupus familiaris

Receptors in cell-cell communication lists:
- EFNA1: listed by ConnectomeDB2025; inferred from the human pair; PMID 22568954
- EFNA2: listed by ConnectomeDB2025; inferred from the human pair; PMID 22568954
- EFNA3: listed by ConnectomeDB2025; inferred from the human pair; PMID 22568954
- EFNA4: listed by ConnectomeDB2025; inferred from the human pair; PMID 22568954
- EFNA5: listed by ConnectomeDB2025; inferred from the human pair; PMID 22568954

Ligand: EPHA6